Ubiquinone and other terpenoid-quinone biosynthesis - Plesiomonas shigelloides
KEGG pathway pshi00130
Organism: Plesiomonas shigelloides (Prokaryotes > Bacteria > Enterobacteria > Plesiomonas)
Projected from a reference pathway through KEGG orthologs, so not all of it need apply to this organism.
Only part of this genome's gene assignments is listed here.
Class: Metabolism > Metabolism of cofactors and vitamins

Menaquinone biosynthesis, chorismate (+ polyprenyl-PP) => menaquinol (module M00116, complete in this genome):
(1) Chorismate <=> Isochorismate (R01717, EC 5.4.4.2). Catalysed by menaquinone-specific isochorismate synthase: menF (SAMEA2665130_2008).
(2) Isochorismate => 2-Succinyl-5-enolpyruvyl-6-hydroxy-3-cyclohexene-1-carboxylate. Isochorismate + 2-Oxoglutarate <=> 2-Succinyl-5-enolpyruvyl-6-hydroxy-3-cyclohexene-1-carboxylate + CO2 (R08165, EC 2.2.1.9). Catalysed by 2-succinyl-5-enolpyruvyl-6-hydroxy-3-cyclohexene-1-carboxylate synthase: menD (SAMEA2665130_2007).
(3) 2-Succinyl-5-enolpyruvyl-6-hydroxy-3-cyclohexene-1-carboxylate => (1R,6R)-6-Hydroxy-2-succinylcyclohexa-2,4-diene-1-carboxylate. 2-Succinyl-5-enolpyruvyl-6-hydroxy-3-cyclohexene-1-carboxylate <=> (1R,6R)-6-Hydroxy-2-succinylcyclohexa-2,4-diene-1-carboxylate + Pyruvate (R08166, EC 4.2.99.20). Catalysed by 2-succinyl-6-hydroxy-2,4-cyclohexadiene-1-carboxylate synthase: menH (SAMEA2665130_2006).
(4) (1R,6R)-6-Hydroxy-2-succinylcyclohexa-2,4-diene-1-carboxylate => 2-Succinylbenzoate. 2-Succinylbenzoate + H2O <=> (1R,6R)-6-Hydroxy-2-succinylcyclohexa-2,4-diene-1-carboxylate (R04031, EC 4.2.1.113). Catalysed by o-succinylbenzoate synthase: menC (SAMEA2665130_2004).
(5) 2-Succinylbenzoate => 2-Succinylbenzoyl-CoA. ATP + 2-Succinylbenzoate + CoA <=> AMP + Diphosphate + 2-Succinylbenzoyl-CoA (R04030, EC 6.2.1.26). Catalysed by o-succinylbenzoate---CoA ligase: menE (SAMEA2665130_2003).
(6) 2-Succinylbenzoyl-CoA <=> 1,4-Dihydroxy-2-naphthoyl-CoA. 2-Succinylbenzoyl-CoA <=> 1,4-Dihydroxy-2-naphthoyl-CoA + H2O (R07263, EC 4.1.3.36). Catalysed by naphthoate synthase: menB (SAMEA2665130_2005).
(7) 1,4-Dihydroxy-2-naphthoyl-CoA => 1,4-Dihydroxy-2-naphthoate. 1,4-Dihydroxy-2-naphthoyl-CoA + H2O <=> 1,4-Dihydroxy-2-naphthoate + CoA (R07262, EC 3.1.2.28). Catalysed by 1,4-dihydroxy-2-naphthoyl-CoA hydrolase: ydiI (SAMEA2665130_1681).
(8) 1,4-Dihydroxy-2-naphthoate + all-trans-Polyprenyl diphosphate => Demethylmenaquinol. all-trans-Polyprenyl diphosphate + 1,4-Dihydroxy-2-naphthoate <=> Demethylmenaquinol + Diphosphate + CO2 (R10757, EC 2.5.1.74). Catalysed by 1,4-dihydroxy-2-naphthoate polyprenyltransferase: menA (SAMEA2665130_2854).
(9) Demethylmenaquinol => Menaquinol. Demethylmenaquinol + S-Adenosyl-L-methionine <=> Menaquinol + S-Adenosyl-L-homocysteine (R09736, EC 2.1.1.163). Catalysed by demethylmenaquinone methyltransferase / 2-methoxy-6-polyprenyl-1,4-benzoquinol methylase: ubiE (SAMEA2665130_3028).

Ubiquinone biosynthesis, prokaryotes, chorismate (+ polyprenyl-PP) => ubiquinol (module M00117, complete in this genome):
(1) Chorismate <=> 4-Hydroxybenzoate. 4-Hydroxybenzoate + Pyruvate <=> Chorismate (R01302, EC 4.1.3.40). Catalysed by chorismate lyase: ubiC (SAMEA2665130_0182).
(2) 4-Hydroxybenzoate + all-trans-Polyprenyl diphosphate => 4-Hydroxy-3-polyprenylbenzoate. all-trans-Polyprenyl diphosphate + 4-Hydroxybenzoate <=> 4-Hydroxy-3-polyprenylbenzoate + Diphosphate (R05000, EC 2.5.1.39). Catalysed by 4-hydroxybenzoate polyprenyltransferase: ubiA (SAMEA2665130_0183).
(3) 4-Hydroxy-3-polyprenylbenzoate => 2-Polyprenylphenol. 2-Polyprenylphenol + CO2 <=> 4-Hydroxy-3-polyprenylbenzoate (R04985, EC 4.1.1.98). Catalysed by 4-hydroxy-3-polyprenylbenzoate decarboxylase: ubiD (SAMEA2665130_2977); flavin prenyltransferase: pad1 (SAMEA2665130_0942).
(4) 2-Polyprenylphenol => 2-Polyprenyl-6-hydroxyphenol. 2-Polyprenylphenol + NADPH + H+ + Oxygen <=> 2-Polyprenyl-6-hydroxyphenol + NADP+ + H2O (R08768, EC 1.14.13.240). Catalysed by 2-polyprenylphenol 6-hydroxylase: ubiF_2 (SAMEA2665130_2378).
(5) 2-Polyprenyl-6-hydroxyphenol => 2-Polyprenyl-6-methoxyphenol. 2-Polyprenyl-6-hydroxyphenol + S-Adenosyl-L-methionine <=> 2-Polyprenyl-6-methoxyphenol + S-Adenosyl-L-homocysteine (R08769, EC 2.1.1.222). Catalysed by 2-polyprenyl-6-hydroxyphenyl methylase / 3-demethylubiquinone-9 3-methyltransferase: ubiG (SAMEA2665130_1991).
(6) 2-Polyprenyl-6-methoxyphenol => 2-Methoxy-6-all-trans-polyprenyl-1,4-benzoquinol. 2-Polyprenyl-6-methoxyphenol + Oxygen <=> 2-Methoxy-6-all-trans-polyprenyl-1,4-benzoquinol + H2O (R12658, EC 1.14.13.-). Catalysed by 2-octaprenyl-6-methoxyphenol hydroxylase: ubiH (SAMEA2665130_2379).
(7) 2-Methoxy-6-all-trans-polyprenyl-1,4-benzoquinol => 5-Methoxy-2-methyl-3-(all-trans-polyprenyl)benzene-1,4-diol. S-Adenosyl-L-methionine + 2-Methoxy-6-all-trans-polyprenyl-1,4-benzoquinol <=> S-Adenosyl-L-homocysteine + 5-Methoxy-2-methyl-3-(all-trans-polyprenyl)benzene-1,4-diol (R09737, EC 2.1.1.201). Catalysed by demethylmenaquinone methyltransferase / 2-methoxy-6-polyprenyl-1,4-benzoquinol methylase: ubiE.
(8) 5-Methoxy-2-methyl-3-(all-trans-polyprenyl)benzene-1,4-diol => 3-Demethylubiquinol. 5-Methoxy-2-methyl-3-(all-trans-polyprenyl)benzene-1,4-diol + Reduced acceptor + Oxygen <=> 3-Demethylubiquinol + Acceptor + H2O (R12067, EC 1.14.99.60). Catalysed by 3-demethoxyubiquinol 3-hydroxylase: ubiF_1 (SAMEA2665130_2230).
(9) 3-Demethylubiquinol => Ubiquinol. S-Adenosyl-L-methionine + 3-Demethylubiquinol <=> S-Adenosyl-L-homocysteine + Ubiquinol (R12657, EC 2.1.1.64). Catalysed by 2-polyprenyl-6-hydroxyphenyl methylase / 3-demethylubiquinone-9 3-methyltransferase: ubiG.

Ubiquinone biosynthesis, O2-independent, prokaryotes, chorismate (+ polyprenyl-PP) => ubiquinol (module M00989, partly present):
(1) Chorismate <=> 4-Hydroxybenzoate. Reaction R01302 (ubiC), as in step 1 of module M00117.
(2) 4-Hydroxybenzoate + all-trans-Polyprenyl diphosphate => 4-Hydroxy-3-polyprenylbenzoate. Reaction R05000 (ubiA), as in step 2 of module M00117.
(3) 4-Hydroxy-3-polyprenylbenzoate => 2-Polyprenylphenol. Reaction R04985 (ubiD, pad1), as in step 3 of module M00117.
(4) 2-Polyprenylphenol => 2-Polyprenyl-6-hydroxyphenol. 2-Polyprenylphenol + Prephenate + Acceptor <=> 2-Polyprenyl-6-hydroxyphenol + Phenylpyruvate + CO2 + Reduced acceptor (R13439, EC 1.97.1.15). Catalysed by 2-(all-trans-polyprenyl)phenol 6-hydroxylase (prephenate) UbiU: yhbU_3 (SAMEA2665130_2555); 2-(all-trans-polyprenyl)phenol 6-hydroxylase (prephenate) UbiV: SAMEA2665130_2556.
(5) 2-Polyprenyl-6-hydroxyphenol => 2-Polyprenyl-6-methoxyphenol. Reaction R08769 (ubiG), as in step 5 of module M00117.
(6) 2-Polyprenyl-6-methoxyphenol => 2-Methoxy-6-all-trans-polyprenyl-1,4-benzoquinol. 2-Polyprenyl-6-methoxyphenol + Prephenate + Acceptor <=> 2-Methoxy-6-all-trans-polyprenyl-1,4-benzoquinol + Phenylpyruvate + CO2 + Reduced acceptor (R13440, EC 1.97.1.15). Catalysed by 2-(all-trans-polyprenyl)phenol 6-hydroxylase (prephenate) UbiU: yhbU_3; 2-(all-trans-polyprenyl)phenol 6-hydroxylase (prephenate) UbiV: SAMEA2665130_2556.
(7) 2-Methoxy-6-all-trans-polyprenyl-1,4-benzoquinol => 5-Methoxy-2-methyl-3-(all-trans-polyprenyl)benzene-1,4-diol. Reaction R09737 (ubiE), as in step 7 of module M00117.
(8) 5-Methoxy-2-methyl-3-(all-trans-polyprenyl)benzene-1,4-diol => 3-Demethylubiquinol. 5-Methoxy-2-methyl-3-(all-trans-polyprenyl)benzene-1,4-diol + Prephenate + Acceptor <=> 3-Demethylubiquinol + Phenylpyruvate + CO2 + Reduced acceptor (R13441, EC 1.97.1.15). Catalysed by 2-(all-trans-polyprenyl)phenol 6-hydroxylase (prephenate) UbiU: yhbU_3; 2-(all-trans-polyprenyl)phenol 6-hydroxylase (prephenate) UbiV: SAMEA2665130_2556.
(9) 3-Demethylubiquinol => Ubiquinol. Reaction R12657 (ubiG), as in step 9 of module M00117.

Further reactions:
  Phylloquinone => Phylloquinol. Phylloquinone + NADH + H+ <=> Phylloquinol + NAD+ (R03816, EC 1.6.5.2). Catalysed by NAD(P)H dehydrogenase (quinone): wrbA (SAMEA2665130_0684).
  Links 2-Polyprenyl-3-methyl-6-methoxy-1,4-benzoquinone and 2-Polyprenyl-3-methyl-5-hydroxy-6-methoxy-1,4-benzoquinone. 2-Polyprenyl-3-methyl-6-methoxy-1,4-benzoquinone + Reduced acceptor + Oxygen <=> 2-Polyprenyl-3-methyl-5-hydroxy-6-methoxy-1,4-benzoquinone + Acceptor + H2O (R08775, EC 1.14.13.-). Catalysed by 3-demethoxyubiquinol 3-hydroxylase: ubiF_1.
  Menaquinone => Menaquinol. Menaquinone + H+ + NADH <=> Menaquinol + NAD+ (R02964, EC 1.6.5.2). Catalysed by NAD(P)H dehydrogenase (quinone): wrbA.
  2-Polyprenyl-6-methoxyphenol + Oxygen <=> 2-Polyprenyl-6-methoxy-1,4-benzoquinone + H2O (R08773, EC 1.14.13.-). Catalysed by 2-octaprenyl-6-methoxyphenol hydroxylase: ubiH.
  2-Polyprenyl-6-methoxy-1,4-benzoquinone + S-Adenosyl-L-methionine <=> 2-Polyprenyl-3-methyl-6-methoxy-1,4-benzoquinone + S-Adenosyl-L-homocysteine (R08774). Catalysed by demethylmenaquinone methyltransferase / 2-methoxy-6-polyprenyl-1,4-benzoquinol methylase: ubiE.

Modules complete in this genome:
  Menaquinone biosynthesis, chorismate (+ polyprenyl-PP) => menaquinol (M00116)
  Ubiquinone biosynthesis, prokaryotes, chorismate (+ polyprenyl-PP) => ubiquinol (M00117)
